# Pyrimidine metabolism - Neisseria zoodegmatis
KEGG pathway nzo00240
Organism: Neisseria zoodegmatis (Prokaryotes > Bacteria > Betaproteobacteria > Neisseria)
The steps and any description are KEGG's general ones. This genome's genes are matched to them by orthology.
Class: Metabolism > Nucleotide metabolism

De novo pyrimidine biosynthesis, glutamine (+ PRPP) => UMP (module M00051, complete in this genome):
1) L-Glutamine => Carbamoyl phosphate. 2 ATP + L-Glutamine + HCO3- + H2O <=> 2 ADP + Orthophosphate + L-Glutamate + Carbamoyl phosphate (R00575, EC 6.3.5.5). Catalysed by carbamoyl-phosphate synthase large subunit: SAMEA4504057_0093, carB (SAMEA4504057_0359); carbamoyl-phosphate synthase small subunit: carA (SAMEA4504057_0407).
2) Carbamoyl phosphate => N-Carbamoyl-L-aspartate. Carbamoyl phosphate + L-Aspartate <=> Orthophosphate + N-Carbamoyl-L-aspartate (R01397, EC 2.1.3.2). Catalysed by aspartate carbamoyltransferase catalytic subunit: pyrB (SAMEA4504057_0709); aspartate carbamoyltransferase regulatory subunit: pyrI (SAMEA4504057_0708).
3) N-Carbamoyl-L-aspartate <=> (S)-Dihydroorotate. (S)-Dihydroorotate + H2O <=> N-Carbamoyl-L-aspartate (R01993, EC 3.5.2.3). Catalysed by dihydroorotase: pyrC (SAMEA4504057_1256).
4) (S)-Dihydroorotate <=> Orotate. (S)-Dihydroorotate + Quinone <=> Orotate + Hydroquinone (R01868, EC 1.3.5.2). Catalysed by dihydroorotate dehydrogenase: pyrD (SAMEA4504057_0534).
5) Orotate + 5-Phospho-alpha-D-ribose 1-diphosphate <=> Orotidine 5'-phosphate. Orotidine 5'-phosphate + Diphosphate <=> Orotate + 5-Phospho-alpha-D-ribose 1-diphosphate (R01870, EC 2.4.2.10). Catalysed by orotate phosphoribosyltransferase: pyrE (SAMEA4504057_2353).
6) Orotidine 5'-phosphate => UMP. Orotidine 5'-phosphate <=> UMP + CO2 (R00965, EC 4.1.1.23). Catalysed by orotidine-5'-phosphate decarboxylase: pyrF (SAMEA4504057_2170).

Pyrimidine deoxyribonucleotide biosynthesis, UDP => dTTP (module M00938, complete in this genome):
1) UDP => dUDP. dUDP + Thioredoxin disulfide + H2O <=> Thioredoxin + UDP (R02018, EC 1.17.4.1). Catalysed by ribonucleoside-diphosphate reductase alpha chain: nrdA (SAMEA4504057_1181); ribonucleoside-diphosphate reductase beta chain: nrdB (SAMEA4504057_1183).
2) dUDP <=> dUTP. ATP + dUDP <=> ADP + dUTP (R02331, EC 2.7.4.6). Catalysed by nucleoside-diphosphate kinase: ndk (SAMEA4504057_1282).
3) dUTP => dUMP. dUTP + H2O <=> dUMP + Diphosphate (R02100, EC 3.6.1.23). Catalysed by dUTP diphosphatase: dut (SAMEA4504057_1949).
4) dUMP => dTMP. dUMP + 5,10-Methylenetetrahydrofolate <=> Dihydrofolate + dTMP (R02101, EC 2.1.1.45). Catalysed by thymidylate synthase: thyA (SAMEA4504057_0613).
5) dTMP => dTDP. ATP + dTMP <=> ADP + dTDP (R02094, EC 2.7.4.9). Catalysed by dTMP kinase: tmk (SAMEA4504057_1747).
6) dTDP <=> dTTP. ATP + dTDP <=> ADP + dTTP (R02093, EC 2.7.4.6). Catalysed by nucleoside-diphosphate kinase: ndk.

Pyrimidine ribonucleotide biosynthesis, UMP => UDP/UTP,CDP/CTP (module M00052, complete in this genome):
1) UMP <=> UDP. ATP + UMP <=> ADP + UDP (R00158, EC 2.7.4.22). Catalysed by uridylate kinase: pyrH (SAMEA4504057_0503).
2) UDP <=> UTP. ATP + UDP <=> ADP + UTP (R00156, EC 2.7.4.6). Catalysed by nucleoside-diphosphate kinase: ndk.
3) UTP => CTP. ATP + UTP + Ammonia <=> ADP + Orthophosphate + CTP (R00571, EC 6.3.4.2). Catalysed by CTP synthase: pyrG (SAMEA4504057_0949). Alternatively: ATP + UTP + L-Glutamine + H2O <=> ADP + Orthophosphate + CTP + L-Glutamate (R00573, EC 6.3.4.2). Catalysed by CTP synthase: pyrG.
4) CTP <=> CDP. ATP + CDP <=> ADP + CTP (R00570, EC 2.7.4.6). Catalysed by nucleoside-diphosphate kinase: ndk.

Deoxyribonucleotide biosynthesis, ADP/GDP/CDP/UDP => dATP/dGTP/dCTP/dUTP (module M00053, complete in this genome):
1) ADP => dADP. dADP + Thioredoxin disulfide + H2O <=> Thioredoxin + ADP (R02017, EC 1.17.4.1). Catalysed by ribonucleoside-diphosphate reductase alpha chain: nrdA; ribonucleoside-diphosphate reductase beta chain: nrdB.
2) dADP => dATP. ATP + dADP <=> ADP + dATP (R01137, EC 2.7.4.6). Catalysed by nucleoside-diphosphate kinase: ndk.
3) New starting compound: GDP => dGDP. dGDP + Thioredoxin disulfide + H2O <=> GDP + Thioredoxin (R02019, EC 1.17.4.1). Catalysed by ribonucleoside-diphosphate reductase alpha chain: nrdA; ribonucleoside-diphosphate reductase beta chain: nrdB.
4) dGDP => dGTP. ATP + dGDP <=> ADP + dGTP (R01857, EC 2.7.4.6). Catalysed by nucleoside-diphosphate kinase: ndk.
5) New starting compound: CDP => dCDP. dCDP + Thioredoxin disulfide + H2O <=> Thioredoxin + CDP (R02024, EC 1.17.4.1). Catalysed by ribonucleoside-diphosphate reductase alpha chain: nrdA; ribonucleoside-diphosphate reductase beta chain: nrdB.
6) dCDP <=> dCTP. ATP + dCDP <=> ADP + dCTP (R02326, EC 2.7.4.6). Catalysed by nucleoside-diphosphate kinase: ndk.
7) New starting compound: UDP => dUDP. Reaction R02018 (nrdA, nrdB), as in step 1 of module M00938.
8) dUDP <=> dUTP. Reaction R02331 (ndk), as in step 2 of module M00938.

Further reactions:
* 3-Oxopropanoate => 3-Hydroxypropanoate. 3-Hydroxypropanoate + NADP+ <=> 3-Oxopropanoate + NADPH + H+ (R09289, EC 1.1.1.-). Catalysed by 3-hydroxy acid dehydrogenase / malonic semialdehyde reductase: ydfG (SAMEA4504057_0010).
* Uracil => UMP. UMP + Diphosphate <=> Uracil + 5-Phospho-alpha-D-ribose 1-diphosphate (R00966, EC 2.4.2.9). Catalysed by uracil phosphoribosyltransferase: upp (SAMEA4504057_1986).
* UMP => Uridine. UMP + H2O <=> Uridine + Orthophosphate (R00963, EC 3.1.3.5). Catalysed by 5'/3'-nucleotidase: surE (SAMEA4504057_1901); 5'-nucleotidase / UDP-sugar diphosphatase: ushA (SAMEA4504057_1433).
* Uridine => UMP. ATP + Uridine <=> ADP + UMP (R00964, EC 2.7.1.48). Catalysed by uridine kinase: udk (SAMEA4504057_0226).
* Uridine => UMP. UTP + Uridine <=> UDP + UMP (R00967). Catalysed by uridine kinase: udk.
* Uridine => UMP. GTP + Uridine <=> GDP + UMP (R00968, EC 2.7.1.48). Catalysed by uridine kinase: udk.
* Uridine => UMP. ITP + Uridine <=> IDP + UMP (R00970). Catalysed by uridine kinase: udk.
* Uridine => UMP. dGTP + Uridine <=> dGDP + UMP (R01880). Catalysed by uridine kinase: udk.
* Uridine => UMP. dTTP + Uridine <=> dTDP + UMP (R02097). Catalysed by uridine kinase: udk.
* Uridine => UMP. dCTP + Uridine <=> dCDP + UMP (R02327). Catalysed by uridine kinase: udk.
* Uridine => UMP. dUTP + Uridine <=> dUDP + UMP (R02332). Catalysed by uridine kinase: udk.
* dUMP => dUDP. ATP + dUMP <=> ADP + dUDP (R02098, EC 2.7.4.9). Catalysed by dTMP kinase: tmk.
* dUMP => Deoxyuridine. dUMP + H2O <=> Deoxyuridine + Orthophosphate (R02102, EC 3.1.3.5). Catalysed by 5'/3'-nucleotidase: surE; 5'-nucleotidase / UDP-sugar diphosphatase: ushA.
* dTMP => Thymidine. dTMP + H2O <=> Thymidine + Orthophosphate (R01569, EC 3.1.3.5). Catalysed by 5'/3'-nucleotidase: surE; 5'-nucleotidase / UDP-sugar diphosphatase: ushA.
* dTTP => dTMP. dTTP + H2O <=> dTMP + Diphosphate (R11323, EC 3.6.1.-). Catalysed by nucleoside triphosphate pyrophosphatase: yhdE (SAMEA4504057_2150).
* UTP => UMP. UTP + H2O <=> UMP + Diphosphate (R00662, EC 3.6.1.-). Catalysed by nucleoside triphosphate pyrophosphatase: yhdE.
* CTP => CMP. CTP + H2O <=> CMP + Diphosphate (R00515, EC 3.6.1.-). Catalysed by nucleoside triphosphate pyrophosphatase: yhdE.
* Cytidine => CMP. ATP + Cytidine <=> ADP + CMP (R00513, EC 2.7.1.48). Catalysed by uridine kinase: udk.
* CMP => Cytidine. CMP + H2O <=> Cytidine + Orthophosphate (R00511, EC 3.1.3.5). Catalysed by 5'/3'-nucleotidase: surE; 5'-nucleotidase / UDP-sugar diphosphatase: ushA.
* Cytidine => CMP. UTP + Cytidine <=> UDP + CMP (R00516). Catalysed by uridine kinase: udk.
* CMP <=> CDP. ATP + CMP <=> ADP + CDP (R00512, EC 2.7.4.25). Catalysed by CMP/dCMP kinase: cmk (SAMEA4504057_1278).
* dCMP => Deoxycytidine. dCMP + H2O <=> Deoxycytidine + Orthophosphate (R01664, EC 3.1.3.5). Catalysed by 5'/3'-nucleotidase: surE; 5'-nucleotidase / UDP-sugar diphosphatase: ushA.
* dCMP <=> dCDP. ATP + dCMP <=> ADP + dCDP (R01665, EC 2.7.4.25). Catalysed by CMP/dCMP kinase: cmk.
* 2'-Deoxy-5-hydroxymethylcytidine-5'-diphosphate => 2'-Deoxy-5-hydroxymethylcytidine-5'-triphosphate. 2'-Deoxy-5-hydroxymethylcytidine-5'-diphosphate + ATP <=> 2'-Deoxy-5-hydroxymethylcytidine-5'-triphosphate + ADP (R00139, EC 2.7.4.6). Catalysed by nucleoside-diphosphate kinase: ndk.
* dCTP => dUTP. dCTP + H2O <=> dUTP + Ammonia (R02325, EC 3.5.4.13). Catalysed by dCTP deaminase: dcd (SAMEA4504057_1943).
* Cytidine => CMP. GTP + Cytidine <=> GDP + CMP (R00517, EC 2.7.1.48). Catalysed by uridine kinase: udk.
* Cytidine => CMP. dATP + Cytidine <=> dADP + CMP (R01548). Catalysed by uridine kinase: udk.
* Cytidine => CMP. dGTP + Cytidine <=> dGDP + CMP (R02091). Catalysed by uridine kinase: udk.
* Cytidine => CMP. dCTP + Cytidine <=> dCDP + CMP (R02371). Catalysed by uridine kinase: udk.
* Cytidine => CMP. dUTP + Cytidine <=> dUDP + CMP (R02372). Catalysed by uridine kinase: udk.
* 3'-UMP => Uridine. 3'-UMP + H2O <=> Uridine + Orthophosphate (R01877, EC 3.1.3.6). Catalysed by 5'/3'-nucleotidase: surE.
* 3'-CMP => Cytidine. 3'-CMP + H2O <=> Cytidine + Orthophosphate (R02370, EC 3.1.3.6). Catalysed by 5'/3'-nucleotidase: surE.

Modules complete in this genome:
* De novo pyrimidine biosynthesis, glutamine (+ PRPP) => UMP (M00051)
* Pyrimidine ribonucleotide biosynthesis, UMP => UDP/UTP,CDP/CTP (M00052)
* Deoxyribonucleotide biosynthesis, ADP/GDP/CDP/UDP => dATP/dGTP/dCTP/dUTP (M00053)
* Pyrimidine deoxyribonucleotide biosynthesis, UDP => dTTP (M00938)
